# Biosynthesis of various plant secondary metabolites - Caulobacter inopinatus
KEGG pathway ciw00999
Organism: Caulobacter inopinatus (Prokaryotes > Bacteria > Alphaproteobacteria > Caulobacter)
The steps and any description are KEGG's general ones. This genome's genes are matched to them by orthology.
Only part of this genome's gene assignments is listed here.
Class: Metabolism > Biosynthesis of other secondary metabolites

Reactions:
- L-Methionine => S-Adenosyl-L-methionine. Orthophosphate + Diphosphate + S-Adenosyl-L-methionine <=> ATP + L-Methionine + H2O (R00177, EC 2.5.1.6). Catalysed by S-adenosylmethionine synthetase: metK (ABOZ73_10000).
